A KEGG organism pathway
Organism: Neobacillus novalis (Prokaryotes > Bacteria > Bacilli > Neobacillus)
Projected from a reference pathway through KEGG orthologs, so not all of it need apply to this organism.

## Reaction sequence 1
Step 1: Pyruvate => (S)-2-Acetolactate. (S)-2-Acetolactate + CO2 <=> 2 Pyruvate (R00226, EC 2.2.1.6). Catalysed by acetolactate synthase I/II/III large subunit: QNH39_21490, QNH39_24690, ilvB (QNH39_05625); acetolactate synthase I/III small subunit: ilvN (QNH39_05620).
Step 2: (S)-2-Acetolactate <=> 3-Hydroxy-3-methyl-2-oxobutanoic acid (R05071, EC 1.1.1.86). Catalysed by ketol-acid reductoisomerase: ilvC (QNH39_05615).
Step 3: 3-Hydroxy-3-methyl-2-oxobutanoic acid <=> (R)-2,3-Dihydroxy-3-methylbutanoate. (R)-2,3-Dihydroxy-3-methylbutanoate + NADP+ <=> 3-Hydroxy-3-methyl-2-oxobutanoic acid + NADPH + H+ (R04440, EC 1.1.1.86). Catalysed by ketol-acid reductoisomerase: ilvC.
  Alternative to steps 2-3: (S)-2-Acetolactate => (R)-2,3-Dihydroxy-3-methylbutanoate. (R)-2,3-Dihydroxy-3-methylbutanoate + NADP+ <=> (S)-2-Acetolactate + NADPH + H+ (R04439, EC 1.1.1.86). Catalysed by ketol-acid reductoisomerase: ilvC.
Step 4: (R)-2,3-Dihydroxy-3-methylbutanoate => 3-Methyl-2-oxobutanoic acid. (R)-2,3-Dihydroxy-3-methylbutanoate <=> 3-Methyl-2-oxobutanoic acid + H2O (R04441, EC 4.2.1.9). Catalysed by dihydroxy-acid dehydratase: ilvD (QNH39_05630).
Step 5: 3-Methyl-2-oxobutanoic acid => L-Valine. L-Valine + 2-Oxoglutarate <=> 3-Methyl-2-oxobutanoic acid + L-Glutamate (R01214, EC 2.6.1.42). Catalysed by branched-chain amino acid aminotransferase: QNH39_03610, ilvE (QNH39_05635).
Step 6: New starting compound: 2-Oxobutanoate => (S)-2-Aceto-2-hydroxybutanoate. Pyruvate + 2-Oxobutanoate <=> (S)-2-Aceto-2-hydroxybutanoate + CO2 (R08648, EC 2.2.1.6). Catalysed by acetolactate synthase I/II/III large subunit: QNH39_21490, QNH39_24690, ilvB; acetolactate synthase I/III small subunit: ilvN.
Step 7: (S)-2-Aceto-2-hydroxybutanoate <=> (R)-3-Hydroxy-3-methyl-2-oxopentanoate (R05069, EC 1.1.1.86). Catalysed by ketol-acid reductoisomerase: ilvC.
Step 8: (R)-3-Hydroxy-3-methyl-2-oxopentanoate <=> (R)-2,3-Dihydroxy-3-methylpentanoate. (R)-2,3-Dihydroxy-3-methylpentanoate + NADP+ <=> (R)-3-Hydroxy-3-methyl-2-oxopentanoate + NADPH + H+ (R05068, EC 1.1.1.86). Catalysed by ketol-acid reductoisomerase: ilvC.
Step 9: (R)-2,3-Dihydroxy-3-methylpentanoate => (S)-3-Methyl-2-oxopentanoic acid. (R)-2,3-Dihydroxy-3-methylpentanoate <=> (S)-3-Methyl-2-oxopentanoic acid + H2O (R05070, EC 4.2.1.9). Catalysed by dihydroxy-acid dehydratase: ilvD.
Step 10: (S)-3-Methyl-2-oxopentanoic acid => L-Isoleucine. L-Isoleucine + 2-Oxoglutarate <=> (S)-3-Methyl-2-oxopentanoic acid + L-Glutamate (R02199, EC 2.6.1.42). Catalysed by branched-chain amino acid aminotransferase: QNH39_03610, ilvE.

## Reaction sequence 2
Step 1: 3-Methyl-2-oxobutanoic acid + Acetyl-CoA => alpha-Isopropylmalate. alpha-Isopropylmalate + CoA <=> Acetyl-CoA + 3-Methyl-2-oxobutanoic acid + H2O (R01213, EC 2.3.3.13). Catalysed by 2-isopropylmalate synthase: QNH39_05610.
Step 2: alpha-Isopropylmalate <=> (2R,3S)-3-Isopropylmalate. alpha-Isopropylmalate <=> 2-Isopropylmaleate + H2O (R03968, EC 4.2.1.33). Catalysed by 3-isopropylmalate/(R)-2-methylmalate dehydratase large subunit: leuC (QNH39_05595); 3-isopropylmalate/(R)-2-methylmalate dehydratase small subunit: leuD (QNH39_05590). Then: (2R,3S)-3-Isopropylmalate <=> 2-Isopropylmaleate + H2O (R04001, EC 4.2.1.33). Catalysed by 3-isopropylmalate/(R)-2-methylmalate dehydratase large subunit: leuC; 3-isopropylmalate/(R)-2-methylmalate dehydratase small subunit: leuD.
Step 3: (2R,3S)-3-Isopropylmalate => 4-Methyl-2-oxopentanoate. (2R,3S)-3-Isopropylmalate + NAD+ <=> (2S)-2-Isopropyl-3-oxosuccinate + NADH + H+ (R04426, EC 1.1.1.85). Catalysed by 3-isopropylmalate dehydrogenase: leuB (QNH39_05605). Then: 4-Methyl-2-oxopentanoate + CO2 <=> (2S)-2-Isopropyl-3-oxosuccinate (R01652). Non-enzymatic.

## Reaction sequence 3 (genes listed for only part of it)
Step 1: Pyruvate => (R)-2-Methylmalate. Reaction R07399. No gene is listed for this step.
Step 2: (R)-2-Methylmalate => 2-Methylmaleate. (R)-2-Methylmalate <=> 2-Methylmaleate + H2O (R03896, EC 4.2.1.35). Catalysed by 3-isopropylmalate/(R)-2-methylmalate dehydratase large subunit: leuC; 3-isopropylmalate/(R)-2-methylmalate dehydratase small subunit: leuD.
Step 3: 2-Methylmaleate => D-erythro-3-Methylmalate. 2-Methylmaleate + H2O <=> D-erythro-3-Methylmalate (R03898, EC 4.2.1.35). Catalysed by 3-isopropylmalate/(R)-2-methylmalate dehydratase large subunit: leuC; 3-isopropylmalate/(R)-2-methylmalate dehydratase small subunit: leuD.
Step 4: D-erythro-3-Methylmalate => 2-Oxobutanoate. 2-Oxobutanoate + CO2 + NADH + H+ <=> D-erythro-3-Methylmalate + NAD+ (R00994, EC 1.1.1.85). Catalysed by 3-isopropylmalate dehydrogenase: leuB.

## Further reactions
  L-Threonine => 2-Oxobutanoate. L-Threonine <=> 2-Oxobutanoate + Ammonia (R00996, EC 4.3.1.19). Catalysed by threonine dehydratase: ilvA (QNH39_13130).
  3-Methyl-2-oxobutanoic acid => L-Valine. L-Valine + H2O + NAD+ <=> 3-Methyl-2-oxobutanoic acid + Ammonia + NADH + H+ (R01434, EC 1.4.1.9). Catalysed by leucine dehydrogenase: bcd (QNH39_18135).
  (S)-3-Methyl-2-oxopentanoic acid => L-Isoleucine. L-Isoleucine + NAD+ + H2O <=> (S)-3-Methyl-2-oxopentanoic acid + Ammonia + NADH + H+ (R02196, EC 1.4.1.9). Catalysed by leucine dehydrogenase: bcd.
  L-Leucine <=> 4-Methyl-2-oxopentanoate. L-Leucine + H2O + NAD+ <=> 4-Methyl-2-oxopentanoate + Ammonia + NADH + H+ (R01088, EC 1.4.1.9). Catalysed by leucine dehydrogenase: bcd.
  L-Leucine <=> 4-Methyl-2-oxopentanoate. L-Leucine + 2-Oxoglutarate <=> 4-Methyl-2-oxopentanoate + L-Glutamate (R01090, EC 2.6.1.42). Catalysed by branched-chain amino acid aminotransferase: QNH39_03610, ilvE.

This pathway is Valine, leucine and isoleucine biosynthesis - Neobacillus novalis.
KEGG pathway nnv00290
Class: Metabolism > Amino acid metabolism

## Modules complete in this genome
  Valine/isoleucine biosynthesis, pyruvate => valine / 2-oxobutanoate => isoleucine (M00019)
  Isoleucine biosynthesis, threonine => 2-oxobutanoate => isoleucine (M00570)
  Leucine biosynthesis, 2-oxoisovalerate => 2-oxoisocaproate (M00432)
